A KEGG organism pathway
Organism: Penicillium digitatum (Eukaryotes > Fungi > Ascomycetes > Eurotiomycetes)
The steps and any description are KEGG's general ones. This genome's genes are matched to them by orthology.

[Reactions]
* L-Aspartate => 4-Phospho-L-aspartate. ATP + L-Aspartate <=> ADP + 4-Phospho-L-aspartate (R00480, EC 2.7.2.4). Catalysed by aspartate kinase: PDIP_07870, PDIP_22260.
* Sulfate => Adenylyl sulfate. ATP + Sulfate <=> Diphosphate + Adenylyl sulfate (R00529, EC 2.7.7.4). Catalysed by sulfate adenylyltransferase: PDIP_00760.

[Other genes on the map]
* PDIP_09340: Aspartate-semialdehyde dehydrogenase [K00133; EC 1.2.1.11]

Name of this pathway: Monobactam biosynthesis - Penicillium digitatum
KEGG pathway pdp00261
Class: Metabolism > Biosynthesis of other secondary metabolites
